One subsystem of EMBL GEMs Phycisphaera mikurensis NBRC 102666, a genome-scale metabolic model of Phycisphaera mikurensis NBRC 102666: 6 reactions and 9 genes.
The model file names no subsystems; reactions are grouped by the subsystem or pathway that their identifiers have in BiGG, VMH, KEGG or MetaCyc, so a group may be only a fragment of its pathway.

1. Alanine racemase, EC 5.1.1.1
   L-Alanine <=> D-Alanine  (cytosol)
   Genes: WP_083855027.1

2. L-alanine transaminase, EC 2.6.1.2
   2-Oxoglutarate + L-Alanine <=> L-Glutamate + Pyruvate  (cytosol)
   Genes: WP_014436307.1 or WP_014436999.1 or WP_014437569.1

3. Aspartate transaminase, EC 2.6.1.1
   2-Oxoglutarate + L-Aspartate <=> L-Glutamate + Oxaloacetate  (cytosol)
   Genes: WP_014436268.1 or WP_014436307.1 or WP_014437456.1 or WP_041378543.1

4. Aspartate semialdehyde dehydrogenase  irreversible, EC 1.2.1.11
   4-Phospho-L-aspartate + H+ + NADPH => L-Aspartate 4-semialdehyde + NADP+ + Phosphate  (cytosol)

5. Asparagine synthase (glutamine-hydrolysing), EC 6.3.5.4
   L-Aspartate + ATP + L-Glutamine + H2O => AMP + L-Asparagine + L-Glutamate + H+ + Diphosphate  (cytosol)
   Genes: WP_014437603.1

6. L-aspartate oxidase, EC 1.4.3.2
   L-Aspartate + H2O + O2 => Hydrogen peroxide + Ammonium + Oxaloacetate  (cytosol)
   Genes: WP_014437651.1

Subsystem: Alanine and Aspartate Metabolism